Pathway: Base excision repair - Anseongella ginsenosidimutans
KEGG pathway agd03410
Organism: Anseongella ginsenosidimutans (Prokaryotes > Bacteria > Bacteroidota > Anseongella)
The steps and any description are KEGG's general ones. This genome's genes are matched to them by orthology.
Class: Genetic Information Processing > Replication and repair

Base excision repair (BER) is the predominant DNA damage repair pathway for the processing of small base lesions, derived from oxidation and alkylation damages. BER is normally defined as DNA repair initiated by lesion-specific DNA glycosylases and completed by either of the two sub-pathways: short-patch BER where only one nucleotide is replaced and long-patch BER where 2-13 nucleotides are replaced. Each sub-pathway of BER relies on the formation of protein complexes that assemble at the site of the DNA lesion and facilitate repair in a coordinated fashion. This process of complex formation appears to provide an increase in specificity and efficiency to the BER pathway, thereby facilitating the maintenance of genome integrity by preventing the accumulation of highly toxic repair intermediates.

Genes:
- nth (FRZ59_01095): endonuclease III [K10773; EC 3.2.2.-, 4.2.99.18]
- FRZ59_10110: uracil-DNA glycosylase [K03648; EC 3.2.2.27]
- mutY (FRZ59_05060): A/G-specific adenine glycosylase [K03575; EC 3.2.2.31]
- FRZ59_13205: DNA-3-methyladenine glycosylase [K03652; EC 3.2.2.21]
- FRZ59_05150: DNA-3-methyladenine glycosylase I [K01246; EC 3.2.2.20]
- xth (FRZ59_16255): exodeoxyribonuclease III [K01142; EC 3.1.11.2]
- xth (FRZ59_03000): exodeoxyribonuclease III [K01142; EC 3.1.11.2]
- polA (FRZ59_05145): DNA polymerase I [K02335; EC 2.7.7.7]
- recJ (FRZ59_00175): single-stranded-DNA-specific exonuclease RecJ [K07462; EC 3.1.-.-]
- ligA (FRZ59_00430): NAD-dependent DNA ligase LigA [K01972; EC 6.5.1.2]
